Peptidoglycan biosynthesis in Legionella rubrilucens

Class: Cell wall biogenesis. Proteins placed by automatic annotation (unreviewed entries).

Member: D-alanine--D-alanine ligase (EC 6.3.2.4). Genes: ddl (Lrub_1734, A0A0W0XQD6)
  2 D-alanine + ATP = D-alanyl-D-alanine + ADP + phosphate + H(+) [RHEA:11224]
Member: UDP-N-acetylmuramate dehydrogenase (EC 1.3.1.98). Genes: murB (Lrub_1733, A0A0W0XQ71)
  UDP-N-acetyl-alpha-D-muramate + NADP(+) = UDP-N-acetyl-3-O-(1-carboxyvinyl)-alpha-D-glucosamine + NADPH + H(+) [RHEA:12248]
Member: glutamate racemase (EC 5.1.1.3). Genes: murI (Lrub_0951, A0A0W0XV45)
  L-glutamate = D-glutamate [RHEA:12813]
Member: UDP-N-acetylmuramoyl-L-alanine--D-glutamate ligase (EC 6.3.2.9). Genes: murD (Lrub_1730, A0A0W0XQE3)
  UDP-N-acetyl-alpha-D-muramoyl-L-alanine + D-glutamate + ATP = UDP-N-acetyl-alpha-D-muramoyl-L-alanyl-D-glutamate + ADP + phosphate + H(+) [RHEA:16429]
Member: UDP-N-acetylglucosamine 1-carboxyvinyltransferase (EC 2.5.1.7). Genes: murA (Lrub_1234, A0A0W0XXB4)
  phosphoenolpyruvate + UDP-N-acetyl-alpha-D-glucosamine = UDP-N-acetyl-3-O-(1-carboxyvinyl)-alpha-D-glucosamine + phosphate [RHEA:18681]
Member: UDP-N-acetylmuramate--L-alanine ligase (EC 6.3.2.8). Genes: murC (Lrub_1732, A0A0W0XQA1)
  UDP-N-acetyl-alpha-D-muramate + L-alanine + ATP = UDP-N-acetyl-alpha-D-muramoyl-L-alanine + ADP + phosphate + H(+) [RHEA:23372]
Member: UDP-N-acetylmuramoyl-L-alanyl-D-glutamate--2,6-diaminopimelate ligase (EC 6.3.2.13). Genes: murE (Lrub_1158, A0A0W0XVI4)
  UDP-N-acetyl-alpha-D-muramoyl-L-alanyl-D-glutamate + meso-2,6-diaminopimelate + ATP = UDP-N-acetyl-alpha-D-muramoyl-L-alanyl-gamma-D-glutamyl-meso-2,6-diaminopimelate + ADP + phosphate + H(+) [RHEA:23676]
Member: peptidoglycan glycosyltransferase (EC 2.4.99.28). Genes: pbpC (Lrub_2542, A0A0W0XM19), ftsW (Lrub_1731, A0A0W0XQD5), ponA (Lrub_1173, A0A0W0XWG3), rodA (Lrub_0442, A0A0W0XXZ4)
  [GlcNAc-(1->4)-Mur2Ac(oyl-L-Ala-gamma-D-Glu-L-Lys-D-Ala-D-Ala)](n)-di-trans,octa-cis-undecaprenyl diphosphate + beta-D-GlcNAc-(1->4)-Mur2Ac(oyl-L-Ala-gamma-D-Glu-L-Lys-D-Ala-D-Ala)-di-trans,octa-cis-undecaprenyl diphosphate = [GlcNAc-(1->4)-Mur2Ac(oyl-L-Ala-gamma-D-Glu-L-Lys-D-Ala-D-Ala)](n+1)-di-trans,octa-cis-undecaprenyl diphosphate + di-trans,octa-cis-undecaprenyl diphosphate + H(+) [RHEA:23708]
Member: UDP-N-acetylmuramoyl-tripeptide--D-alanyl-D-alanine ligase (EC 6.3.2.10). Genes: murF (Lrub_1728, A0A0W0XQU4)
  D-alanyl-D-alanine + UDP-N-acetyl-alpha-D-muramoyl-L-alanyl-gamma-D-glutamyl-meso-2,6-diaminopimelate + ATP = UDP-N-acetyl-alpha-D-muramoyl-L-alanyl-gamma-D-glutamyl-meso-2,6-diaminopimeloyl-D-alanyl-D-alanine + ADP + phosphate + H(+) [RHEA:28374]
Member: phospho-N-acetylmuramoyl-pentapeptide-transferase (EC 2.7.8.13). Genes: mraY (Lrub_1729, A0A0W0XQ63)
  UDP-N-acetyl-alpha-D-muramoyl-L-alanyl-gamma-D-glutamyl-meso-2,6-diaminopimeloyl-D-alanyl-D-alanine + di-trans,octa-cis-undecaprenyl phosphate = di-trans,octa-cis-undecaprenyl diphospho-N-acetyl-alpha-D-muramoyl-L-alanyl-D-glutamyl-meso-2,6-diaminopimeloyl-D-alanyl-D-alanine + UMP [RHEA:28386]
Member: undecaprenyldiphospho-muramoylpentapeptide beta-N-acetylglucosaminyltransferase (EC 2.4.1.227). Genes: murG (Lrub_2243, A0A0W0XS19)
  di-trans,octa-cis-undecaprenyl diphospho-N-acetyl-alpha-D-muramoyl-L-alanyl-D-glutamyl-meso-2,6-diaminopimeloyl-D-alanyl-D-alanine + UDP-N-acetyl-alpha-D-glucosamine = di-trans,octa-cis-undecaprenyl diphospho-[N-acetyl-alpha-D-glucosaminyl-(1->4)]-N-acetyl-alpha-D-muramoyl-L-alanyl-D-glutamyl-meso-2,6-diaminopimeloyl-D-alanyl-D-alanine + UDP + H(+) [RHEA:31227]
Other members. Genes: enhA_4 (Lrub_2050, A0A0W0XR73), murJ (Lrub_2060, A0A0W0XS04), enhA_3 (Lrub_1049, A0A0W0XVS9), ftsI (Lrub_1157, A0A0W0XWE9), enhA_2 (Lrub_0453, A0A0W0XXR3), mrdA (Lrub_0443, A0A0W0XY26), Lrub_0607 (A0A0W0XYY2), Lrub_0622 (A0A0W0XZ22), enhA_1 (Lrub_0232, A0A0W0Y1L2), dacA (Lrub_0037, A0A0W0Y6C2), Lrub_0035 (A0A0W0Y794)
